Glycolysis in Lachancea dasiensis

Class: Carbohydrate degradation. Proteins placed by automatic annotation (unreviewed entries).

Sub-pathway: D-glyceraldehyde 3-phosphate and glycerone phosphate from D-glucose
Step 1 of 4: hexokinase (EC 2.7.1.1). Genes: LADA_0G16534G (A0A1G4JX16)
  a D-hexose + ATP = a D-hexose 6-phosphate + ADP + H(+) [RHEA:22740]
  D-fructose + ATP = D-fructose 6-phosphate + ADP + H(+) [RHEA:16125]
Step 2 of 4: glucose-6-phosphate isomerase (EC 5.3.1.9). Genes: pgi (LADA_0D04522G, A0A1G4J5F6)
  alpha-D-glucose 6-phosphate = beta-D-fructose 6-phosphate [RHEA:11816]
Step 3 of 4: 6-phosphofructokinase (EC 2.7.1.11). Genes: LADA_0B05974G (A0A1G4ITN8), LADA_0D08988G (A0A1G4J735)
  beta-D-fructose 6-phosphate + ATP = beta-D-fructose 1,6-bisphosphate + ADP + H(+) [RHEA:16109]
Step 4 of 4: fructose-bisphosphate aldolase (EC 4.1.2.13). Genes: LADA_0G08702G (A0A1G4JUE7)
  beta-D-fructose 1,6-bisphosphate = D-glyceraldehyde 3-phosphate + dihydroxyacetone phosphate [RHEA:14729]

Sub-pathway: D-glyceraldehyde 3-phosphate from glycerone phosphate
Step 1 of 1: triose-phosphate isomerase (EC 5.3.1.1). Genes: LADA_0H06480G (A0A1G4K1X4)
  D-glyceraldehyde 3-phosphate = dihydroxyacetone phosphate [RHEA:18585]

Sub-pathway: pyruvate from D-glyceraldehyde 3-phosphate
Step 1 of 5: glyceraldehyde-3-phosphate dehydrogenase (phosphorylating) (EC 1.2.1.12); glyceraldehyde-3-phosphate dehydrogenase (NAD(P)(+)) (phosphorylating) (EC 1.2.1.59). Genes: LADA_0F10132G (A0A1G4JLZ2), LADA_0H14400G (A0A1G4K4F2)
  D-glyceraldehyde 3-phosphate + phosphate + NAD(+) = (2R)-3-phospho-glyceroyl phosphate + NADH + H(+) [RHEA:10300]
Step 3 of 5: phosphoglycerate mutase (2,3-diphosphoglycerate-dependent) (EC 5.4.2.11); phosphoglycerate mutase (2,3-diphosphoglycerate-independent) (EC 5.4.2.12). Genes: LADA_0E03356G (A0A1G4JB65), LADA_0E08152G (A0A1G4JDS2)
  (2R)-2-phosphoglycerate = (2R)-3-phosphoglycerate [RHEA:15901]
Step 4 of 5: phosphopyruvate hydratase (EC 4.2.1.11). Genes: LADA_0F01596G (A0A1G4JI33)
  (2R)-2-phosphoglycerate = phosphoenolpyruvate + H2O [RHEA:10164]
Step 5 of 5: pyruvate kinase (EC 2.7.1.40). Genes: LADA_0F07998G (A0A1G4JKQ4)
  pyruvate + ATP = phosphoenolpyruvate + ADP + H(+) [RHEA:18157]

Not placed at a step:
Other members. Genes: LADA_0H01002G (A0A1G4JZA2), LADA_0H14862G (A0A1G4K4M0)
